ABC transporters - Patiria miniata (bat star)
KEGG pathway pmin02010
Organism: Patiria miniata (bat star) (Eukaryotes > Animals > other Deuterostomes > Echinoderms)
The steps and any description are KEGG's general ones. This genome's genes are matched to them by orthology.
Only part of this genome's gene assignments is listed here.
Class: Environmental Information Processing > Membrane transport

## Genes
  119723012: ATP-binding cassette, subfamily B (MDR/TAP), member 1 [K05658; EC 7.6.2.2]
  abcb7 (119745883): ATP-binding cassette, subfamily B (MDR/TAP), member 7 [K05662]
  119740268: ATP-binding cassette, subfamily C (CFTR/MRP), member 10 [K05674]
  119722364: ATP-binding cassette, subfamily D (ALD), member 3 [K05677; EC 7.6.2.4]
  abcd4 (119728367): ATP-binding cassette, subfamily D (ALD), member 4 [K05678; EC 7.6.2.8]
